Pathway: Lysine biosynthesis - Granulosicoccus antarcticus
KEGG pathway gai00300
Organism: Granulosicoccus antarcticus (Prokaryotes > Bacteria > other Gammaproteobacteria > Granulosicoccus)
Derived from the reference map by orthology, which does not show that the pathway is active here.
Class: Metabolism > Amino acid metabolism

## Lysine biosynthesis, succinyl-DAP pathway, aspartate => lysine (module M00016, complete in this genome)
Step 1: L-Aspartate => 4-Phospho-L-aspartate. ATP + L-Aspartate <=> ADP + 4-Phospho-L-aspartate (R00480, EC 2.7.2.4). Catalysed by aspartate kinase: lysC (IMCC3135_11905).
Step 2: 4-Phospho-L-aspartate => L-Aspartate 4-semialdehyde. L-Aspartate 4-semialdehyde + Orthophosphate + NADP+ <=> 4-Phospho-L-aspartate + NADPH + H+ (R02291, EC 1.2.1.11). Catalysed by aspartate-semialdehyde dehydrogenase: asd2 (IMCC3135_26410).
Step 3: L-Aspartate 4-semialdehyde => (2S,4S)-4-Hydroxy-2,3,4,5-tetrahydrodipicolinate. L-Aspartate 4-semialdehyde + Pyruvate <=> (2S,4S)-4-Hydroxy-2,3,4,5-tetrahydrodipicolinate + H2O (R10147, EC 4.3.3.7). Catalysed by 4-hydroxy-tetrahydrodipicolinate synthase: dapA_1 (IMCC3135_02525), dapA_2 (IMCC3135_03135), dapA_3 (IMCC3135_19910), dapA_4 (IMCC3135_30115), dapA_5 (IMCC3135_30565).
Step 4: (2S,4S)-4-Hydroxy-2,3,4,5-tetrahydrodipicolinate => 2,3,4,5-Tetrahydrodipicolinate. 2,3,4,5-Tetrahydrodipicolinate + NAD+ + H2O <=> (2S,4S)-4-Hydroxy-2,3,4,5-tetrahydrodipicolinate + NADH + H+ (R04198, EC 1.17.1.8). Catalysed by 4-hydroxy-tetrahydrodipicolinate reductase: dapB (IMCC3135_24020). Alternatively: 2,3,4,5-Tetrahydrodipicolinate + NADP+ + H2O <=> (2S,4S)-4-Hydroxy-2,3,4,5-tetrahydrodipicolinate + NADPH + H+ (R04199, EC 1.17.1.8). Catalysed by 4-hydroxy-tetrahydrodipicolinate reductase: dapB.
Step 5: 2,3,4,5-Tetrahydrodipicolinate => N-Succinyl-2-L-amino-6-oxoheptanedioate. Succinyl-CoA + 2,3,4,5-Tetrahydrodipicolinate + H2O <=> CoA + N-Succinyl-2-L-amino-6-oxoheptanedioate (R04365, EC 2.3.1.117). Catalysed by 2,3,4,5-tetrahydropyridine-2,6-dicarboxylate N-succinyltransferase: dapD (IMCC3135_26100).
Step 6: N-Succinyl-2-L-amino-6-oxoheptanedioate <=> N-Succinyl-LL-2,6-diaminoheptanedioate. N-Succinyl-LL-2,6-diaminoheptanedioate + 2-Oxoglutarate <=> N-Succinyl-2-L-amino-6-oxoheptanedioate + L-Glutamate (R04475, EC 2.6.1.17). Catalysed by acetylornithine/N-succinyldiaminopimelate aminotransferase: argD (IMCC3135_31870); N-succinyldiaminopimelate aminotransferase: dapL (IMCC3135_26095).
Step 7: N-Succinyl-LL-2,6-diaminoheptanedioate => LL-2,6-Diaminoheptanedioate. N-Succinyl-LL-2,6-diaminoheptanedioate + H2O <=> Succinate + LL-2,6-Diaminoheptanedioate (R02734, EC 3.5.1.18). Catalysed by succinyl-diaminopimelate desuccinylase: argE_1 (IMCC3135_14915), dapE_1 (IMCC3135_16605), dapE_3 (IMCC3135_25545), dapE_4 (IMCC3135_31950).
Step 8: LL-2,6-Diaminoheptanedioate <=> meso-2,6-Diaminoheptanedioate (R02735, EC 5.1.1.7). Catalysed by diaminopimelate epimerase: dapF (IMCC3135_00070).
Step 9: meso-2,6-Diaminoheptanedioate => L-Lysine. meso-2,6-Diaminoheptanedioate <=> L-Lysine + CO2 (R00451, EC 4.1.1.20). Catalysed by diaminopimelate decarboxylase: lysA (IMCC3135_00065).

## Further reactions
- 2-Oxoadipate <=> L-2-Aminoadipate. L-2-Aminoadipate + 2-Oxoglutarate <=> 2-Oxoadipate + L-Glutamate (R01939, EC 2.6.1.39). Catalysed by 2-aminoadipate transaminase: lysN_1 (IMCC3135_15100).
- meso-2,6-Diaminoheptanedioate => UDP-N-acetylmuramoyl-L-alanyl-gamma-D-glutamyl-meso-2,6-diaminopimelate. ATP + UDP-N-acetylmuramoyl-L-alanyl-D-glutamate + meso-2,6-Diaminoheptanedioate <=> ADP + Orthophosphate + UDP-N-acetylmuramoyl-L-alanyl-gamma-D-glutamyl-meso-2,6-diaminopimelate (R02788, EC 6.3.2.13). Catalysed by UDP-N-acetylmuramoyl-L-alanyl-D-glutamate--2,6-diaminopimelate ligase: murE (IMCC3135_29205).
- UDP-N-acetylmuramoyl-L-alanyl-gamma-D-glutamyl-meso-2,6-diaminopimelate => UDP-N-acetylmuramoyl-L-alanyl-D-glutamyl-6-carboxy-L-lysyl-D-alanyl-D-alanine. ATP + UDP-N-acetylmuramoyl-L-alanyl-gamma-D-glutamyl-meso-2,6-diaminopimelate + D-Alanyl-D-alanine <=> ADP + Orthophosphate + UDP-N-acetylmuramoyl-L-alanyl-D-glutamyl-6-carboxy-L-lysyl-D-alanyl-D-alanine (R04617, EC 6.3.2.10). Catalysed by UDP-N-acetylmuramoyl-tripeptide--D-alanyl-D-alanine ligase: murF (IMCC3135_29200).
- L-Homoserine <=> L-Aspartate 4-semialdehyde. L-Homoserine + NAD+ <=> L-Aspartate 4-semialdehyde + NADH + H+ (R01773, EC 1.1.1.3). Catalysed by homoserine dehydrogenase: hom (IMCC3135_25385).
- L-Homoserine <=> L-Aspartate 4-semialdehyde. L-Homoserine + NADP+ <=> L-Aspartate 4-semialdehyde + NADPH + H+ (R01775, EC 1.1.1.3). Catalysed by homoserine dehydrogenase: hom.

## Modules complete in this genome
- Lysine biosynthesis, succinyl-DAP pathway, aspartate => lysine (M00016)
